Organism: Oryza sativa ssp. japonica
Source: MapMan bin assignment (PLAZA 5.0)

Genes assigned to this bin (3):
- LOC4346063 (oligouridylate-binding protein 1B)
- LOC4350940 (oligouridylate-binding protein 1B)
- LOC4343900 (oligouridylate-binding protein 1)

MapMan bin: RNA processing > mRNA sequestration > mRNA-binding regulatory factor (UBP1)
Identifier: 16.8.3
Parent bin: RNA processing > mRNA sequestration
